Gut microbiome atlas model msp_1157: Reactions with no subsystem (part 1 of 2)
Organism: unclassified RF39 Mollicutes (metagenomic species pangenome msp_1157)
323 reactions.

1. Raffinose:raffinose alpha-D-galactosyltransferase (rxn00031), EC 2.4.1.166
   2 Melitose <=> Sucrose + 1F-alpha-D-Galactosylraffinose  (cytosol)

2. Triphosphate phosphohydrolase (rxn00106), EC 3.6.1.25, 3.6.1.1
   Phosphate + PPi => H2O + Triphosphate  (cytosol)

3. ATP:polyphosphate phosphotransferase (rxn00104), EC 2.7.4.1
   ADP + H+ + Triphosphate => ATP + PPi  (cytosol)

4. adenylate kinase (Inorganic triphosphate) (rxn10052), EC 2.7.4.3
   AMP + H+ + Triphosphate <=> ADP + PPi  (cytosol)

5. Adenosine 3',5'-bisphosphate 3'(2')-phosphohydrolase (rxn00137), EC 3.1.3.7
   H2O + Adenosine 3-5-bisphosphate => Phosphate + AMP + H+  (cytosol)

6. ATP:D-fructose 6-phosphotransferase (rxn00547), EC 2.7.1.1, 2.7.1.4
   ATP + D-Fructose => ADP + D-fructose-6-phosphate  (cytosol)

7. CTP:D-fructose-6-phosphate 1-phosphotransferase (rxn00554), EC 2.7.1.11
   CTP + D-fructose-6-phosphate => CDP + D-fructose-1,6-bisphosphate  (cytosol)

8. CTP:pyruvate O2-phosphotransferase (rxn00411), EC 2.7.1.40
   Phosphoenolpyruvate + CDP => Pyruvate + CTP  (cytosol)

9. Cystathionine L-homocysteine-lyase (deaminating) (rxn00950), EC 4.4.1.8
   H2O + Cystathionine <=> NH3 + Pyruvate + Homocysteine  (cytosol)

10. rxn05938, EC 1.2.7.1
   CoA + Pyruvate + Oxidizedferredoxin => CO2 + Acetyl-CoA + H+ + Reducedferredoxin  (cytosol)

11. Acetyl-CoA:N-hydroxyarylamine O-acetyltransferase (rxn02825), EC 2.3.1.118
   Acetyl-CoA + N-Hydroxyarylamine => CoA + N-Acetoxyarylamine  (cytosol)

12. Acetyl-CoA:carbon-dioxide ligase (ADP-forming) (rxn06673), EC 6.4.1.2
   Acetyl-CoA + Carboxybiotin-carboxyl-carrier protein => Malonyl-CoA + Holo-[carboxylase]  (cytosol)

13. Biomass_Bacteria
   54.613 H2O + 59.98 ATP + 0.001787 NAD + 4.5e-05 NADH + 0.000335 NADPH + 0.000112 NADP + 0.000168 CoA + 0.01128 NH3 + 0.000223 FAD + 0.000223 Pyridoxal phosphate + 0.000223 S-Adenosyl-L-methionine + 0.000279 Acetyl-CoA + 0.2557 L-Glutamate + 0.000223 Heme + 0.003008 Mn2+ + 0.5953 Glycine + 0.003008 Zn2+ + 0.4991 L-Alanine + 0.2091 GTP + 0.3334 L-Lysine + 0.2342 L-Aspartate + 0.000223 GSH + 0.00376 Sulfate + 0.2874 L-Arginine + 0.1298 CTP + 0.2557 L-Glutamine + 0.2097 L-Serine + 0.000223 TPP + 0.003008 Cu2+ + 0.1493 L-Methionine + 0.1401 UTP + 0.004512 Ca2+ + 0.05523 L-Tryptophan + 0.18 L-Phenylalanine + 0.134 L-Tyrosine + 3.1e-05 Malonyl-CoA + 9.8e-05 Succinyl-CoA + 0.08899 L-Cysteine + 0.000223 Tetrahydrofolate + 0.004512 Cl- + 0.4378 L-Leucine + 0.02481 dATP + 0.03327 Putrescine + 0.0921 L-Histidine + 0.000223 5-10-Methylenetetrahydrofolate + 0.2148 L-Proline + 0.2342 L-Asparagine + 0.003008 Co2+ + 0.4119 L-Valine + 0.2465 L-Threonine + 0.000223 10-Formyltetrahydrofolate + 0.000223 Chorismate + 0.000223 Riboflavin + 0.02561 dGTP + 0.007519 Mg + 0.006744 Spermidine + 0.2823 L-Isoleucine + 0.000223 5-Methyltetrahydrofolate + 0.02561 dCTP + 0.02481 TTP + 0.000223 Siroheme + 5.5e-05 Bactoprenyl diphosphate + 0.006767 Fe2+ + 0.006767 fe3 + 0.001345 two linked disacharide tripeptide murein units (uncrosslinked, middle of chain) + 0.000605 two disacharide linked murein units, tripeptide crosslinked tetrapeptide (A2pm->D-ala) (middle of chain) + 0.005381 two linked disacharide tetrapeptide murein units (uncrosslinked, middle of chain) + 0.005448 two disacharide linked murein units, tetrapeptide corsslinked tetrapeptide (A2pm->D-ala) (middle of chain) + 0.000673 three disacharide linked murein units (tetrapeptide crosslinked tetrapeptide (A2pm->D-ala) & tetrapeptide corsslinked tetrapeptide (A2pm->D-ala)) (middle of chain) => 59.81 ADP + 58.8062 Phosphate + 0.7498 PPi + 59.81 H+ + Biomass  (cytosol)

14. acetyl-CoA:anthranilate acetyltransferase (rxn08034), EC 2.3.1.118
   Acetyl-CoA + Anthranilate => CoA + N-Acetylanthranilate  (cytosol)

15. Acetyl-CoA:N-hydroxyarylamine O-acetyltransferase (rxn11588), EC 2.3.1.118
   Acetyl-CoA + N-Hydroxyarylamine => CoA + N-(Acetyloxy)benzenamine  (cytosol)

16. 2-oxobutanoate:ferredoxin 2-oxidoreductase (CoA-propionylating) (rxn05940), EC 1.2.7.1, 1.2.7.2
   CoA + 2-Oxobutyrate + Oxidizedferredoxin <=> CO2 + H+ + Propionyl-CoA + Reducedferredoxin  (cytosol)

17. Phosphoenolpyruvate:protein-L-histidine N-pros-phosphotransferase (rxn06200), EC 2.7.3.9
   Pyruvate + H+ + Protein N-pros-phosphohistidine => Phosphoenolpyruvate + Protein histidine  (cytosol)

18. UTP:pyruvate O2-phosphotransferase (rxn00460), EC 2.7.1.40
   UDP + Phosphoenolpyruvate => Pyruvate + UTP  (cytosol)

19. PDH2 (rxn10951), EC 1.2.7.1
   CoA + Pyruvate + FMN + H+ => CO2 + Acetyl-CoA + FMNH2  (cytosol)

20. TMDSf (rxn11007), EC 2.1.1.45
   5-10-Methylenetetrahydrofolate + dUMP + FMNH2 <=> FMN + Tetrahydrofolate + dTMP  (cytosol)

21. rxn90004, EC 2.7.1.40
   Pyruvate + dCTP <=> Phosphoenolpyruvate + dCDP  (cytosol)

22. ITP:pyruvate O2-phosphotransferase (rxn00517), EC 2.7.1.40
   Phosphoenolpyruvate + IDP => Pyruvate + ITP  (cytosol)

23. rxn90005, EC 2.7.1.40
   Pyruvate + TTP <=> Phosphoenolpyruvate + dTDP  (cytosol)

24. ITP:D-fructose-6-phosphate 1-phosphotransferase (rxn00557), EC 2.7.1.11
   ITP + D-fructose-6-phosphate => IDP + D-fructose-1,6-bisphosphate  (cytosol)

25. adentylate kinase (ITP) (rxn08067), EC 2.7.4.3
   AMP + ITP <=> ADP + IDP  (cytosol)

26. ITP:Sedoheptulose 7-phosphate 1-phosphotransferase (rxn01348), EC 2.7.1.11
   ITP + Sedoheptulose7-phosphate => IDP + Sedoheptulose 1,7-bisphosphate  (cytosol)

27. UTP:D-fructose-6-phosphate 1-phosphotransferase (rxn00556), EC 2.7.1.11
   UTP + D-fructose-6-phosphate => UDP + D-fructose-1,6-bisphosphate  (cytosol)

28. UTP:Sedoheptulose 7-phosphate 1-phosphotransferase (rxn01347), EC 2.7.1.11
   UTP + Sedoheptulose7-phosphate => UDP + Sedoheptulose 1,7-bisphosphate  (cytosol)

29. UDP-N-acetylglucosamine diphosphorylase (rxn09486), EC 2.7.7.23
   UTP + N-Acetyl-D-glucosamine1-phosphate <=> PPi + UDP-N-acetyl-D-galactosamine  (cytosol)

30. CTP:Sedoheptulose 7-phosphate 1-phosphotransferase (rxn01346), EC 2.7.1.11
   CTP + Sedoheptulose7-phosphate => CDP + Sedoheptulose 1,7-bisphosphate  (cytosol)

31. CTP:N-acylneuraminate cytidylyltransferase (rxn01892), EC 2.7.7.43
   CTP + N-Acylneuraminate => PPi + CMP-N-acylneuraminate  (cytosol)

32. CDP-diacylglycerol synthetase (n-C12:0) (rxn08306), EC 2.7.7.41
   CTP + 1,2-didodecanoyl-sn-glycerol 3-phosphate <=> PPi + CDP-1,2-didodecanoylglycerol  (cytosol)

33. Phosphatidylglycerol synthase (n-C12:0) (rxn09108), EC 2.7.8.5
   Glycerol-3-phosphate + CDP-1,2-didodecanoylglycerol <=> CMP + Phosphatidylglycerophosphate didodecanoyl  (cytosol)

34. CDP-diacylglycerol synthetase (n-C14:0) (rxn08307), EC 2.7.7.41
   CTP + 1,2-ditetradecanoyl-sn-glycerol 3-phosphate <=> PPi + CDP-1,2-ditetradecanoylglycerol  (cytosol)

35. Phosphatidylglycerol synthase (n-C14:0) (rxn09109), EC 2.7.8.5
   Glycerol-3-phosphate + CDP-1,2-ditetradecanoylglycerol <=> CMP + Phosphatidylglycerophosphate ditetradecanoyl  (cytosol)

36. CDP-diacylglycerol synthetase (n-C14:1) (rxn08308), EC 2.7.7.41
   CTP + 1,2-ditetradec-7-enoyl-sn-glycerol 3-phosphate <=> PPi + CDP-1,2-ditetradec-7-enoylglycerol  (cytosol)

37. Phosphatidylglycerol synthase (n-C14:1) (rxn09110), EC 2.7.8.5
   Glycerol-3-phosphate + CDP-1,2-ditetradec-7-enoylglycerol <=> CMP + Phosphatidylglycerophosphate ditetradec-7-enoyl  (cytosol)

38. CDP-diacylglycerol synthetase (n-C16:0) (rxn08309), EC 2.7.7.41
   CTP + 1,2-dihexadecanoyl-sn-glycerol 3-phosphate <=> PPi + CDP-1,2-dihexadecanoylglycerol  (cytosol)

39. Phosphatidylglycerol synthase (n-C16:0) (rxn09111), EC 2.7.8.5
   Glycerol-3-phosphate + CDP-1,2-dihexadecanoylglycerol => CMP + Phosphatidylglycerophosphate dihexadecanoyl  (cytosol)

40. CDP-diacylglycerol synthetase (n-C16:1) (rxn08310), EC 2.7.7.41
   CTP + 1,2-dihexadec-9-enoyl-sn-glycerol 3-phosphate <=> PPi + CDP-1,2-dihexadec-9-enoylglycerol  (cytosol)

41. Phosphatidylglycerol synthase (n-C16:1) (rxn09112), EC 2.7.8.5
   Glycerol-3-phosphate + CDP-1,2-dihexadec-9-enoylglycerol <=> CMP + Phosphatidylglycerophosphate dihexadec-9-enoyl  (cytosol)

42. CDP-diacylglycerol synthetase (n-C18:0) (rxn08311), EC 2.7.7.41
   CTP + 1,2-dioctadecanoyl-sn-glycerol 3-phosphate <=> PPi + CDP-1,2-dioctadecanoylglycerol  (cytosol)

43. Phosphatidylglycerol synthase (n-C18:0) (rxn09113), EC 2.7.8.5
   Glycerol-3-phosphate + CDP-1,2-dioctadecanoylglycerol <=> CMP + Phosphatidylglycerophosphate dioctadecanoyl  (cytosol)

44. CDP-diacylglycerol synthetase (n-C18:1) (rxn08312), EC 2.7.7.41
   CTP + 1,2-dioctadec-11-enoyl-sn-glycerol 3-phosphate <=> PPi + CDP-1,2-dioctadec-11-enoylglycerol  (cytosol)

45. Phosphatidylglycerol synthase (n-C18:1) (rxn09114), EC 2.7.8.5
   Glycerol-3-phosphate + CDP-1,2-dioctadec-11-enoylglycerol <=> CMP + Phosphatidylglycerophosphate dioctadec-11-enoyl  (cytosol)

46. ribonucleoside-triphosphate reductase (CTP) (flavodoxin) (rxn09237)
   CTP + flavodoxin (reduced) <=> H2O + dCTP + flavodoxin (oxidized)  (cytosol)

47. flavodoxin reductase (NADPH) (rxn08519), EC 1.18.1.2
   NADPH + H+ + flavodoxin (oxidized) <=> NADP + flavodoxin (reduced)  (cytosol)

48. ribonucleoside-triphosphate reductase (ATP) (flavodoxin) (rxn09235)
   ATP + flavodoxin (reduced) <=> H2O + dATP + flavodoxin (oxidized)  (cytosol)

49. rxn90003, EC 2.7.2.3
   H+ + dATP + 3-Phosphoglycerate <=> dADP + 1,3-Bisphospho-D-glycerate  (cytosol)

50. rxn90002, EC 2.7.2.3
   H+ + 3-Phosphoglycerate + dGTP <=> 1,3-Bisphospho-D-glycerate + dGDP  (cytosol)

51. mevalonate kinase (ctp) (rxn09616), EC 2.7.1.36
   CTP + Mevalonic acid => CDP + 5-phosphomevalonate  (cytosol)

52. phosphopantothenate-cysteine ligase (rxn10003), EC 6.3.2.5
   CTP + L-Cysteine + 4-phosphopantothenate => Phosphate + H+ + CDP + (R)-4'-Phosphopantothenoyl-L-cysteine  (cytosol)

53. isoheptadecanoyl-phosphatidate cytidylyltransferase (rxn10220), EC 2.7.7.41
   CTP + 1,2-diisoheptadecanoyl-sn-glycerol 3-phosphate <=> PPi + CDP-1,2-diisoheptadecanoylglycerol  (cytosol)

54. isoheptadecanoyl-CDPdiacylglycerol:sn-glycerol-3-phosphate 3-phosphatidyltransferase (rxn10259), EC 2.7.8.5
   Glycerol-3-phosphate + CDP-1,2-diisoheptadecanoylglycerol => CMP + Diisoheptadecanoylphosphatidylglycerophosphate  (cytosol)

55. anteisoheptadecanoyl-phosphatidate cytidylyltransferase (rxn10221), EC 2.7.7.41
   CTP + 1,2-dianteisoheptadecanoyl-sn-glycerol 3-phosphate <=> PPi + CDP-1,2-dianteisoheptadecanoylglycerol  (cytosol)

56. anteisoheptadecanoyl-CDPdiacylglycerol:sn-glycerol-3-phosphate 3-phosphatidyltransferase (rxn10260), EC 2.7.8.5
   Glycerol-3-phosphate + CDP-1,2-dianteisoheptadecanoylglycerol => CMP + Dianteisoheptadecanoylphosphatidylglycerophosphate  (cytosol)

57. isotetradecanoyl-phosphatidate cytidylyltransferase (rxn10222), EC 2.7.7.41
   CTP + 1,2-diisotetradecanoyl-sn-glycerol 3-phosphate <=> PPi + CDP-1,2-diisotetradecanoylglycerol  (cytosol)

58. isotetradecanoyl-CDPdiacylglycerol:sn-glycerol-3-phosphate 3-phosphatidyltransferase (rxn10261), EC 2.7.8.5
   Glycerol-3-phosphate + CDP-1,2-diisotetradecanoylglycerol => CMP + Diisotetradecanoylphosphatidylglycerophosphate  (cytosol)

59. isopentadecanoyl-phosphatidate cytidylyltransferase (rxn10223), EC 2.7.7.41
   CTP + 1,2-diisopentadecanoyl-sn-glycerol 3-phosphate <=> PPi + CDP-1,2-diisopentadecanoylglycerol  (cytosol)

60. isopentadecanoyl-CDPdiacylglycerol:sn-glycerol-3-phosphate 3-phosphatidyltransferase (rxn10262), EC 2.7.8.5
   Glycerol-3-phosphate + CDP-1,2-diisopentadecanoylglycerol => CMP + Diisopentadecanoylphosphatidylglycerophosphate  (cytosol)

61. anteisopentadecanoyl-phosphatidate cytidylyltransferase (rxn10224), EC 2.7.7.41
   CTP + 1,2-dianteisopentadecanoyl-sn-glycerol 3-phosphate <=> PPi + CDP-1,2-dianteisopentadecanoylglycerol  (cytosol)

62. anteisopentadecanoyl-CDPdiacylglycerol:sn-glycerol-3-phosphate 3-phosphatidyltransferase (rxn10263), EC 2.7.8.5
   Glycerol-3-phosphate + CDP-1,2-dianteisopentadecanoylglycerol => CMP + Dianteisopentadecanoylphosphatidylglycerophosphate  (cytosol)

63. isohexadecanoyl-phosphatidate cytidylyltransferase (rxn10225), EC 2.7.7.41
   CTP + 1,2-diisohexadecanoyl-sn-glycerol 3-phosphate <=> PPi + CDP-1,2-diisohexadecanoylglycerol  (cytosol)

64. isohexadecanoyl-CDPdiacylglycerol:sn-glycerol-3-phosphate 3-phosphatidyltransferase (rxn10264), EC 2.7.8.5
   Glycerol-3-phosphate + CDP-1,2-diisohexadecanoylglycerol => CMP + Diisohexadecanoylphosphatidylglycerophosphate  (cytosol)

65. Glycerone phosphate phosphohydrolase (alkaline optimum) (rxn00743), EC 3.1.3.1
   H2O + Glycerone-phosphate => Phosphate + H+ + Glycerone  (cytosol)

66. D-Galactose:NAD+ 1-oxidoreductase (rxn00809), EC 1.1.1.21
   NADH + Dulcose => NAD + 3 H+ + Galactose  (cytosol)

67. D-Galactose:NADP+ 1-oxidoreductase (rxn00811), EC 1.1.1.21
   NADPH + Dulcose => NADP + 3 H+ + Galactose  (cytosol)

68. S-(5-deoxy-D-ribos-5-yl)-L-homocysteine homocysteine-lyase (rxn00955), EC 4.4.1.21
   H2O + S-Ribosylhomocysteine => D-Ribose + Homocysteine  (cytosol)

69. Pyrimidine-5'-nucleotide phosphoribo(deoxyribo)hydrolase (rxn01562), EC 3.2.2.10
   H2O + Pyrimidine 5'-nucleotide => 3 H+ + ribose-5-phosphate + Pyrimidine  (cytosol)

70. D-Sedoheptulose-7-phosphate:thiamin diphosphate (rxn04678), EC 2.2.1.1
   TPP + Sedoheptulose7-phosphate <=> ribose-5-phosphate + 2-(1,2-Dihydroxyethyl)-TPP  (cytosol)

71. D-xylulose-5-phosphate:thiamin diphosphate (rxn04676), EC 2.2.1.1, 2.2.1.3
   TPP + D-Xylulose5-phosphate <=> Glyceraldehyde3-phosphate + 2-(1,2-Dihydroxyethyl)-TPP  (cytosol)

72. Pyrimidine-nucleoside:orthophosphate alpha-D-ribosyltransferase (rxn01650), EC 2.4.2.2
   Phosphate + N-D-Ribosylpyrimidine <=> Pyrimidine + Ribose 1-phosphate  (cytosol)

73. Lactaldehyde:NAD+ 1-oxidoreductase (rxn01835), EC 1.1.1.21
   NADH + H+ + 2-Oxopropanal => NAD + Lactaldehyde  (cytosol)

74. Propane-1,2-diol:NAD+ 1-oxidoreductase (rxn01879), EC 1.1.1.21
   NADPH + H+ + Lactaldehyde => NADP + 1,2-Propanediol  (cytosol)

75. 2-Acyl-sn-glycero-3-phosphocholine acylhydrolase (rxn01982), EC 3.1.1.5
   H2O + 3-Lysolecithin => Carboxylic acid + H+ + Glycerophosphocholine  (cytosol)

76. (R)-10-Hydroxystearate 10-hydro-lyase (rxn02023), EC 4.2.1.53
   H2O + Oleate => (R)-10-Hydroxystearate  (cytosol)

77. D-O-Phosphoserine phosphohydrolase (rxn02046), EC 3.1.3.3
   H2O + D-O-Phosphoserine => Phosphate + H+ + D-Serine  (cytosol)

78. dTDPglucose 4-epimerase (rxn02138), EC 5.1.3.2
   dTDPglucose <=> dTDP-galactose  (cytosol)

79. 1-Palmitoylglycerol-3-phosphate:NADP+ oxidoreductase (rxn02410), EC 1.1.1.101
   NADPH + H+ + Palmitoylglycerone phosphate => NADP + 1-Palmitoylglycerol 3-phosphate  (cytosol)

80. beta-D-Galactosyl-1,4-beta-D-glucosylceramide (rxn02495), EC 3.2.1.52
   H2O + GA2 => N-Acetyl-D-chondrosamine + LacCer  (cytosol)

81. (S,S)-Butane-2,3-diol:NAD+ oxidoreductase (rxn02632), EC 1.1.1.76
   NAD + (S,S)-2,3-Butanediol <=> NADH + H+ + (S)-Acetoin  (cytosol)

82. S-Adenosyl-L-methionine:uroporphyrin-III C-methyltransferase (rxn02776), EC 2.1.1.107
   2 S-Adenosyl-L-methionine + 2 H+ + Uroporphyrin III <=> 2 S-Adenosyl-homocysteine + Sirohydrochlorin  (cytosol)

83. uroporphyrinogen methyltransferase (rxn09557), EC 2.1.1.107
   2 S-Adenosyl-L-methionine + UroporphyrinogenIII <=> 2 S-Adenosyl-homocysteine + 4 H+ + Sirohydrochlorin  (cytosol)

84. sirohydrochlorin ferrochelatase (rxn12221)
   Fe2+ + Sirohydrochlorin <=> 2 H+ + Siroheme  (cytosol)

85. Digalactosylceramide galactohydrolase (rxn02822), EC 3.2.1.22
   H2O + Digalactosylceramide => Galactose + Cerebroside  (cytosol)

86. N-Acetylmuramoyl-Ala amidohydrolase (rxn02875), EC 3.5.1.28
   H2O + N-Acetylmuramoyl-Ala <=> L-Alanine + N-Acetyl-D-muramoate  (cytosol)

87. N-Acetylmuramoyl-Ala amidohydrolase (rxn14346), EC 3.5.1.28
   H2O + N-Acetylmuramoyl-Ala <=> L-Alanine + N-Acetylmuramate  (cytosol)

88. Trihexosylceramide N-acetylhexosaminohydrolase (rxn02922), EC 3.2.1.52
   H2O + Globoside => N-Acetyl-D-chondrosamine + Trihexosylceramide  (cytosol)

89. 3-Phospho-D-erythronate hydro-lyase (rxn02936), EC 4.2.1.11
   3-Phospho-D-erythronate <=> H2O + Phosphoenol-4-deoxy-3-tetrulosonate  (cytosol)

90. Glycoprotein-N-acetyl-D-glucosaminyl-phospho-D-mannose (rxn03036), EC 3.1.4.45
   H2O + Glycoprotein N-acetyl-D-glucosaminyl-phospho-D-mannose => N-Acetyl-D-glucosamine + Glycoprotein phospho-D-mannose  (cytosol)

91. Glycodeoxycholate amidohydrolase (rxn03094), EC 3.5.1.24
   H2O + Glycodeoxycholate <=> Glycine + Deoxycholate  (cytosol)

92. aminopeptidase (pro-gly) (rxn08133), EC 3.4.11.2
   H2O + L-Prolinylglycine <=> Glycine + L-Proline  (cytosol)

93. thiazole phosphate synthesis (xylulose 5-phosphate), yeast-specific (rxn09631)
   Glycine + H+ + L-Cysteine + D-Xylulose5-phosphate + O-Acetyl-L-homoserine => 3 H2O + CO2 + NH3 + Pyruvate + Acetate + GABA + 4-Methyl-5--2-phosphoethyl-thiazole  (cytosol)

94. proline oxidase (rxn13741), EC 1.5.1.2
   L-Proline + Ubiquinone-8 => H+ + 1-Pyrroline-5-carboxylate + Ubiquinol-8  (cytosol)

95. Taurodeoxycholate amidohydrolase (rxn03095), EC 3.5.1.24
   H2O + Taurodeoxycholate <=> Taurine + Deoxycholate  (cytosol)

96. 1-(1-Alkenyl)-sn-glycero-3-phosphocholine acylhydrolase (rxn03102), EC 3.1.1.5
   H2O + 1-Alkenylglycerophosphocholine => H+ + Glycerophosphocholine + Alkenate  (cytosol)

97. dTDP-6-deoxy-L-mannose:NADP+ 4-oxidoreductase (rxn03269), EC 1.1.1.133
   NADPH + H+ + GDP-4-oxo-L-rhamnose => NADP + GDP-L-rhamnose  (cytosol)

98. Selenocystathionine Lysteine-lyase (deaminating) (rxn03374), EC 4.4.1.1
   H2O + Selenocystathionine <=> NH3 + 2-Oxobutyrate + Selenocysteine  (cytosol)

99. Undecaprenyl-diphospho-N-acetylmuramoyl-(N-acetylglucosamine)- (rxn03409), EC 6.3.1.2
   ATP + NH3 + Undecaprenyl-diphospho-N-acetylmuramoyl--N-acetylglucosamine-L-ala-D-glu-meso-2-6-diaminopimeloyl-D-ala-D-ala => ADP + Phosphate + H+ + Undecaprenyl-diphospho-N-acetylmuramoyl-(N-acetylglucosamine)-L-alanyl-D-glutaminyl-meso-2,6-diaminopimeloyl-D-alanyl-D-alanine  (cytosol)

100. 2-Hydroxy-5-methyl-cis,cis-muconic semialdehyde formylhydrolase (rxn03608), EC 3.7.1.9
   H2O + 2-Hydroxy-5-methyl-cis,cis-muconic semialdehyde => Formate + H+ + 2-Oxohex-trans-4-enoate  (cytosol)

101. Formyl-L-methionyl peptide amidohydrolase (rxn06947), EC 3.5.1.88
   H2O + Formyl-L-methionyl peptide <=> Formate + H+ + Methionyl peptide  (cytosol)

102. trans-hexaprenyltranstransferase (rxn03891), EC 2.5.1.30
   Isopentenyldiphosphate + all-trans-Hexaprenyl diphosphate => PPi + all-trans-Heptaprenyl diphosphate  (cytosol)

103. rxn12008, EC 2.5.1.-
   Isopentenyldiphosphate + all-trans-Heptaprenyl diphosphate => PPi + Farnesylfarnesylgeraniol  (cytosol)

104. (E)-octaprenyl-diphosphate:isopentenyl-diphosphate (rxn05028), EC 2.5.1.11
   Isopentenyldiphosphate + Farnesylfarnesylgeraniol => PPi + Solanesyl diphosphate  (cytosol)

105. (E)-nonaprenyl-diphosphate:isopentenyl-diphosphatenonaprenyltranstransferase (rxn14012), EC 2.5.1.-
   Isopentenyldiphosphate + Solanesyl diphosphate => PPi + all trans Decaprenyl diphosphate  (cytosol)

106. di-trans,poly-cis-decaprenyl-diphosphate:isopentenyl-diphosphate (rxn05030), EC 2.5.1.31
   Isopentenyldiphosphate + all trans Decaprenyl diphosphate => PPi + Bactoprenyl diphosphate  (cytosol)

107. murein polymerizing transglycosylase 2 (three linked units) (rxn08958)
   Undecaprenyl-diphospho-N-acetylmuramoyl--N-acetylglucosamine-L-ala-D-glu-meso-2-6-diaminopimeloyl-D-ala-D-ala + two linked disacharide pentapeptide murein units (uncrosslinked, middle of chain) <=> Bactoprenyl diphosphate + three linked disacharide pentapeptide murein units (uncrosslinked, middle of chain)  (cytosol)

108. murein crosslinking transpeptidase 1A:(A2pm->D-ala) (periplasm) (rxn08889)
   three linked disacharide pentapeptide murein units (uncrosslinked, middle of chain) <=> 2 D-Alanine + three disacharide linked murein units (pentapeptide crosslinked tetrapeptide (A2pm->D-ala) tetrapeptide corsslinked tetrapeptide (A2pm->D-ala)) (middle of chain)  (cytosol)

109. murein D,D-carboxypeptidase (murein5px4p) (periplasm) (rxn08890), EC 3.4.16.4
   H2O + two disacharide linked murein units, pentapeptide crosslinked tetrapeptide (A2pm->D-ala) (middle of chain) <=> D-Alanine + two disacharide linked murein units, tetrapeptide corsslinked tetrapeptide (A2pm->D-ala) (middle of chain)  (cytosol)

110. murein D,D-carboxypeptidase (murein5px4px4p) (periplasm) (rxn08891), EC 3.4.16.4
   H2O + three disacharide linked murein units (pentapeptide crosslinked tetrapeptide (A2pm->D-ala) tetrapeptide corsslinked tetrapeptide (A2pm->D-ala)) (middle of chain) <=> D-Alanine + three disacharide linked murein units (tetrapeptide crosslinked tetrapeptide (A2pm->D-ala) & tetrapeptide corsslinked tetrapeptide (A2pm->D-ala)) (middle of chain)  (cytosol)

111. murein D,D-carboxypeptidase (murein5p5p) (periplasm) (rxn08892), EC 3.4.16.4
   H2O + two linked disacharide pentapeptide murein units (uncrosslinked, middle of chain) <=> D-Alanine + two linked disacharide pentapeptide and tetrapeptide murein units (uncrosslinked, middle of chain)  (cytosol)

112. murein D,D-carboxypeptidase (murein5p4p) (periplasm) (rxn08893), EC 3.4.16.4
   H2O + two linked disacharide pentapeptide and tetrapeptide murein units (uncrosslinked, middle of chain) <=> D-Alanine + two linked disacharide tetrapeptide murein units (uncrosslinked, middle of chain)  (cytosol)

113. murein D,D-carboxypeptidase (murein5p3p) (periplasm) (rxn08894), EC 3.4.16.4
   H2O + two linked disacharide pentapeptide and tripeptide murein units (uncrosslinked, middle of chain) <=> D-Alanine + two linked disacharide tetrapeptide and tripeptide murein units (uncrosslinked, middle of chain)  (cytosol)

114. murein L,D-carboxypeptidase (murein4p3p) (periplasm) (rxn08929), EC 3.4.17.13
   H2O + two linked disacharide tetrapeptide and tripeptide murein units (uncrosslinked, middle of chain) <=> D-Alanine + two linked disacharide tripeptide murein units (uncrosslinked, middle of chain)  (cytosol)

115. murein D,D-endopeptidase (murein5px4p) (periplasm) (rxn08897)
   H2O + two disacharide linked murein units, pentapeptide crosslinked tetrapeptide (A2pm->D-ala) (middle of chain) <=> two linked disacharide pentapeptide and tetrapeptide murein units (uncrosslinked, middle of chain)  (cytosol)

116. L-serine:NADP+ 3-oxidoreductase (rxn04137), EC 1.1.1.276
   NADPH + H+ + 2-Aminomalonate semialdehyde => NADP + L-Serine  (cytosol)

117. rxn04286
   dTDP-4-oxo-6-deoxy-D-glucose <=> dTDP-3-oxo-6-deoxy-D-glucose  (cytosol)

118. FACOAL140(ISO) (rxn05247), EC 6.2.1.3
   ATP + CoA + H+ + fa1 => PPi + AMP + fa1coa  (cytosol)

119. G3POA_BS (rxn05269), EC 2.3.1.15
   Glycerol-3-phosphate + 0.1 Palmitoyl-CoA + 0.03 strcoa + 0.03 Myristoyl-CoA + 0.07 fa11coa + 0.17 fa12coa + 0.01 fa1coa + 0.2 fa3coa + 0.34 fa4coa + 0.05 fa6coa <=> CoA + 0.01 1ag3p_BS  (cytosol)

120. glycerol-3-phosphate O-acyltransferase (rxn10410), EC 2.3.1.15
   Glycerol-3-phosphate + 0.1 Palmitoyl-CoA + 0.03 strcoa + 0.03 Myristoyl-CoA + 0.07 Iso-C17:0 CoA + 0.17 Anteiso-C17:0 CoA + 0.01 Iso-C14:0 CoA + 0.2 Iso-C15:0 CoA + 0.34 Anteiso-C15:0 CoA + 0.05 Iso-C16:0 CoA <=> CoA + 0.01 1ag3p_BS  (cytosol)

121. isotetradecanoyl-glycerol-3-phosphate O-acyltransferase (rxn10207), EC 2.3.1.15
   Glycerol-3-phosphate + fa1coa => CoA + 1-isotetradecanoyl-sn-glycerol 3-phosphate  (cytosol)

122. isotetradecanoyl-1-acylglycerol-3-phosphate O-acyltransferase (rxn10216), EC 2.3.1.51
   fa1coa + 1-isotetradecanoyl-sn-glycerol 3-phosphate => CoA + 1,2-diisotetradecanoyl-sn-glycerol 3-phosphate  (cytosol)

123. FACOAL150(anteiso) (rxn05248), EC 6.2.1.3
   ATP + CoA + H+ + fa4 => PPi + AMP + fa4coa  (cytosol)

124. anteisopentadecanoyl-glycerol-3-phosphate O-acyltransferase (rxn10209), EC 2.3.1.15
   Glycerol-3-phosphate + fa4coa => CoA + 1-anteisopentadecanoyl-sn-glycerol 3-phosphate  (cytosol)

125. anteisopentadecanoyl-1-acylglycerol-3-phosphate O-acyltransferase (rxn10218), EC 2.3.1.51
   fa4coa + 1-anteisopentadecanoyl-sn-glycerol 3-phosphate => CoA + 1,2-dianteisopentadecanoyl-sn-glycerol 3-phosphate  (cytosol)

126. FACOAL150(ISO) (rxn05249), EC 6.2.1.3
   ATP + CoA + H+ + fa3 => PPi + AMP + fa3coa  (cytosol)

127. isopentadecanoyl-glycerol-3-phosphate O-acyltransferase (rxn10208), EC 2.3.1.15
   Glycerol-3-phosphate + fa3coa => CoA + 1-isopentadecanoyl-sn-glycerol 3-phosphate  (cytosol)

128. isopentadecanoyl-1-acylglycerol-3-phosphate O-acyltransferase (rxn10217), EC 2.3.1.51
   fa3coa + 1-isopentadecanoyl-sn-glycerol 3-phosphate => CoA + 1,2-diisopentadecanoyl-sn-glycerol 3-phosphate  (cytosol)

129. FACOAL160(ISO) (rxn05250), EC 6.2.1.3
   ATP + CoA + H+ + fa6 => PPi + AMP + fa6coa  (cytosol)

130. isohexadecanoyl-glycerol-3-phosphate O-acyltransferase (rxn10210), EC 2.3.1.15
   Glycerol-3-phosphate + fa6coa => CoA + 1-isohexadecanoyl-sn-glycerol 3-phosphate  (cytosol)

131. isohexadecanoyl-1-acylglycerol-3-phosphate O-acyltransferase (rxn10219), EC 2.3.1.51
   fa6coa + 1-isohexadecanoyl-sn-glycerol 3-phosphate => CoA + 1,2-diisohexadecanoyl-sn-glycerol 3-phosphate  (cytosol)

132. FACOAL170(anteiso) (rxn05251), EC 6.2.1.3
   ATP + CoA + H+ + fa12 => PPi + AMP + fa12coa  (cytosol)

133. anteisoheptadecanoyl-glycerol-3-phosphate O-acyltransferase (rxn10206), EC 2.3.1.15
   Glycerol-3-phosphate + fa12coa => CoA + 1-anteisoheptadecanoyl-sn-glycerol 3-phosphate  (cytosol)

134. anteisoheptadecanoyl-1-acylglycerol-3-phosphate O-acyltransferase (rxn10215), EC 2.3.1.51
   fa12coa + 1-anteisoheptadecanoyl-sn-glycerol 3-phosphate => CoA + 1,2-dianteisoheptadecanoyl-sn-glycerol 3-phosphate  (cytosol)

135. FACOAL170(ISO) (rxn05252), EC 6.2.1.3
   ATP + CoA + H+ + fa11 => PPi + AMP + fa11coa  (cytosol)

136. isoheptadecanoyl-glycerol-3-phosphate O-acyltransferase (rxn10205), EC 2.3.1.15
   Glycerol-3-phosphate + fa11coa => CoA + 1-isoheptadecanoyl-sn-glycerol 3-phosphate  (cytosol)

137. isoheptadecanoyl-1-acylglycerol-3-phosphate O-acyltransferase (rxn10214), EC 2.3.1.51
   fa11coa + 1-isoheptadecanoyl-sn-glycerol 3-phosphate => CoA + 1,2-diisoheptadecanoyl-sn-glycerol 3-phosphate  (cytosol)

138. cysteine synthase (Thiosulfate) (rxn05733), EC 4.2.99.8, 2.5.1.47, 2.5.1.49
   H2S2O3 + O-Acetyl-L-serine + trdrd => Acetate + Sulfite + L-Cysteine + trdox  (cytosol)

139. Chloride:hydrogen-peroxide oxidoreductase (rxn05762), EC 1.11.1.10
   H2O2 + 2 Cl- + 2 RH <=> 2 H2O + 2 RCl  (cytosol)

140. chloride:hydrogen-peroxide oxidoreductase (rxn13963), EC 1.11.1.10
   H2O2 + Cl- + RH <=> 2 H2O + RCl  (cytosol)

141. Orthophosphoric-monoester phosphohydrolase (alkaline optimum) (rxn05874), EC 3.1.3.1, 3.1.3.2
   H2O + Phosphate monoester => Phosphate + Alcohol + H+  (cytosol)

142. 2-Lysophosphatidylcholine acylhydrolase (rxn05962), EC 3.1.1.5
   2 H2O + Lecithin => 2 Carboxylic acid + 2 H+ + Glycerophosphocholine  (cytosol)

143. triacylglycerol acylhydrolase (rxn05990), EC 3.1.1.3, 3.1.1.34, 3.1.1.79
   H2O + Triglyceride => Carboxylic acid + H+ + 1,2-Diacyl-sn-glycerol  (cytosol)

144. 1,2-Diacyl-sn-glycerol acylhydrolase (rxn06218), EC 3.1.1.3
   H2O + 1,2-Diacyl-sn-glycerol => Carboxylic acid + H+ + 2-Glyceride  (cytosol)

145. rxn06285, EC 2.1.1.72
   S-Adenosyl-L-methionine + DNA adenine => S-Adenosyl-homocysteine + H+ + DNA 6-methylaminopurine  (cytosol)

146. tRNA-uridine uracilmutase (rxn06298), EC 5.4.99.12
   tRNA uridine => tRNA pseudouridine  (cytosol)

147. alpha-L-fucoside fucohydrolase (rxn06328), EC 3.2.1.51
   H2O + alpha-L-Fucoside => Alcohol + L-Fucose  (cytosol)

148. ADP-D-ribosyl-[dinitrogen reductase] ADPribosylhydrolase (rxn06381), EC 3.2.2.24
   H2O + ADP-D-ribosyl-[dinitrogen reductase] <=> ADP-D-ribose + [Dinitrogen reductase]  (cytosol)

149. tRNA-guanine:queuine tRNA-ribosyltransferase (rxn06485), EC 2.4.2.29
   Base Q + tRNA guanine => H+ + Guanine + tRNA queuine  (cytosol)

150. UDPglucose:poly(glycerol-phosphate) alpha-D-glucosyltransferase (rxn06565), EC 2.4.1.52
   UDP-glucose + (Glycerophosphate)n <=> UDP + alpha-D-Glucosylpoly(glycerol phosphate)  (cytosol)

151. S-(2-Hydroxyacyl)glutathione hydrolase (rxn06584), EC 3.1.2.6
   H2O + S-(2-Hydroxyacyl)glutathione => GSH + 2-Hydroxy carboxylate  (cytosol)

152. Aminoacyl-tRNA aminoacylhydrolase (rxn06624), EC 3.1.1.29
   H2O + N-Substituted aminoacyl-tRNA => H+ + tRNA + N-Substituted amino acid  (cytosol)

153. 2'-Deoxyribonucleoside triphosphate:oxydized-thioredoxin (rxn06648), EC 1.17.4.2
   Ribonucleoside triphosphate + trdrd => H2O + 2'-Deoxyribonucleoside triphosphate + trdox  (cytosol)

154. Digalactosyl-diacylglycerol galactohydrolase (rxn06701), EC 3.2.1.22
   H2O + DGDG => Galactose + MGDG  (cytosol)

155. UDP-N-acetyl-D-glucosamine:N-acetyl-D-glucosaminyl diphosphodolichol (rxn06709), EC 2.4.1.141
   UDP-N-acetylglucosamine + N-Acetyl-D-glucosaminyldiphosphodolichol <=> UDP + Chitobiosyldiphosphodolichol  (cytosol)

156. Formate acetyltransferase-glycine (rxn06768), EC 1.97.1.4
   S-Adenosyl-L-methionine + Dihydroflavodoxin + [Formate C-acetyltransferase]-glycine <=> L-Methionine + 5'-Deoxyadenosine + Flavodoxin semiquinone + [Formate C-acetyltransferase]-glycin-2-yl radical  (cytosol)

157. Cyanoglycoside glucohydrolase (rxn06823), EC 3.2.1.21
   H2O + Cyanoglycoside => D-Glucose + Cyanohydrin  (cytosol)

158. Amylomaltase (maltohexaose) (rxn08129), EC 2.4.1.25
   Maltose + Maltohexaose <=> D-Glucose + Maltoheptaose  (cytosol)

159. beta-glucosidase (methyl-alpha-D-glucoside) (rxn09978), EC 3.2.1.21
   H2O + alpha-Methyl-D-glucoside <=> D-Glucose + Methanol  (cytosol)

160. beta-glucosidase (rxn09979), EC 3.2.1.21
   H2O + beta-Methylglucoside <=> D-Glucose + Methanol  (cytosol)

161. Protein-L-glutamate-O4-methyl-ester acylhydrolase (rxn06196), EC 3.1.1.61
   H2O + Protein glutamate methyl ester <=> H+ + Methanol + Protein glutamate  (cytosol)

162. S-Adenosyl-L-methionine:protein-L-glutamate O-methyltransferase (rxn06195), EC 2.1.1.80
   S-Adenosyl-L-methionine + Protein glutamate => S-Adenosyl-homocysteine + Protein glutamate methyl ester  (cytosol)

163. UDP-glucose:1,2-diacyl-3-O-(alpha-D-glucopyranosyl)-sn-glycerol (rxn06869), EC 2.4.1.208
   UDP-glucose + 1,2-Diacyl-3-O-(alpha-D-glucopyranosyl)-sn-glycerol <=> UDP + Glcalpha1->2Glcalpha1->3acyl2Gro  (cytosol)

164. rubredoxin:superoxide oxidoreductase (rxn06958), EC 1.15.1.2
   2 H+ + O2- + Reduced rubredoxin <=> H2O2 + Oxidized rubredoxin  (cytosol)

165. rxn07056, EC 3.5.1.1, 3.5.1.2, 3.5.1.3, 3.5.1.4, 3.5.1.5, 3.5.1.6, 3.5.1.12, 3.5.1.19, 3.5.1.20, 3.5.1.29, 3.5.1.30, 3.5.1.35, 3.5.1.38, 3.5.1.42, 3.5.1.43, 3.5.1.44
   H2O + Amide => NH3 + Carboxylic acid  (cytosol)

166. NADH:quinone oxidoreductase (rxn07251), EC 1.6.5.2
   NADH + H+ + Chinone => NAD + Quinol  (cytosol)